A KEGG organism pathway
Organism: Staphylococcus lugdunensis HKU09-01 (Prokaryotes > Bacteria > Bacilli > Staphylococcus)
Genes are placed on KEGG's reference pathway by orthology. The organism may not use every step.

Genes:
* SLGD_01453: Endonuclease III [K10773; EC 3.2.2.-, 4.2.99.18]
* SLGD_02307: Uracil-DNA glycosylase [K03648; EC 3.2.2.27]
* SLGD_01061: A/G-specific adenine glycosylase [K03575; EC 3.2.2.31]
* SLGD_00694: DNA-3-methyladenine glycosylase II [K03652; EC 3.2.2.21]
* SLGD_01239: Formamidopyrimidine-DNA glycosylase [K10563; EC 3.2.2.23, 4.2.99.18]
* SLGD_01264: DNA-3-methyladenine glycosylase [K01246; EC 3.2.2.20]
* SLGD_01358: Endonuclease IV [K01151; EC 3.1.21.2]
* SLGD_01238: DNA polymerase I [K02335; EC 2.7.7.7]
* SLGD_01285: Single-stranded-DNA-specific exonuclease recJ [K07462; EC 3.1.-.-]
* SLGD_01022: DNA ligase [K01972; EC 6.5.1.2]

The pathway described above: Base excision repair - Staphylococcus lugdunensis HKU09-01
KEGG pathway slg03410
Class: Genetic Information Processing > Replication and repair
